glucosinolate biosynthesis from hexahomomethionine

Organism: Zea mays Oh7B
Source: MaizeGDB_E2P2_Oh7B E2P2 pathway table (computationally predicted pathway/genome database)

Steps:
1. L-hexahomomethionine + 2 dioxygen + 2 reduced [NADPH-hemoprotein reductase] => 3 H2O + CO2 + 2 oxidized [NADPH-hemoprotein reductase] + (E)-9-(methylthio)nonanaldoxime (EC 1.14.14; RXNQT-4313)
   no enzyme is linked to this step in the database
2. (E)-9-(methylthio)nonanaldoxime + dioxygen + a reduced [NADPH-hemoprotein reductase] => 1-aci-nitro-9-(methylsulfanyl)nonane + an oxidized [NADPH-hemoprotein reductase] + H2O (RXN-11419)
   no enzyme is linked to this step in the database
3. 1-aci-nitro-9-(methylsulfanyl)nonane + glutathione => (E)-1-(glutathion-S-yl)-N-hydroxy-ω-(methylsulfanyl)nonan-1-imine + H2O (RXN-11427; spontaneous)
4. (E)-1-(glutathion-S-yl)-N-hydroxy-ω-(methylsulfanyl)nonan-1-imine + H2O => (E)-1-(L-cysteinylglycin-S-yl)-N-hydroxy-ω-(methylsulfanyl)nonan-1-imine + L-glutamate (EC 3.4.19.16; RXN-11435)
   enzyme: glucosinolate gamma-glutamyl hydrolase, encoded by Zm00038ab054840, Zm00038ab101940, Zm00038ab210130, Zm00038ab220960
5. (E)-1-(L-cysteinylglycin-S-yl)-N-hydroxy-ω-(methylsulfanyl)nonan-1-imine + H2O => 9-(methylthio)nonyl-thiohydroximate + L-seryl-glycine (EC 4.4.1; RXN-11443)
   no enzyme is linked to this step in the database
6. UDP-α-D-glucose + 9-(methylthio)nonyl-thiohydroximate => H+ + 8-(methylthio)octyldesulfoglucosinolate + UDP (EC 2.4.1.195; RXNQT-4328)
   no enzyme is linked to this step in the database
7. 8-(methylthio)octyldesulfoglucosinolate + 3'-phosphoadenylyl-sulfate => adenosine 3',5'-bisphosphate + H+ + 8-(methylthio)octyl-glucosinolate (EC 2.8.2; RXNQT-4333)
   enzyme: enzyme, encoded by Zm00038ab054590
8. 8-(methylthio)octyl-glucosinolate + dioxygen + NADPH + H+ => 8-(methylsulfinyl)octyl-glucosinolate + H2O + NADP+ (EC 1.14.13.237; RXNQT-4338)
   enzyme: aliphatic glucosinolate S-oxygenase, encoded by Zm00038ab000440, Zm00038ab023770, Zm00038ab305330, Zm00038ab305360

Genes (9): Zm00038ab054840, Zm00038ab101940, Zm00038ab210130, Zm00038ab220960, Zm00038ab054590, Zm00038ab000440, Zm00038ab023770, Zm00038ab305330, Zm00038ab305360

Identifier: PWYQT-4475
Pathway class: Glucosinolate Biosynthesis
Linked pathways: 10-(methylsulfanyl)-2-oxodecanoate -> aliphatic glucosinolate biosynthesis, side chain elongation cycle
Evidence in the reference record: experimental
References: PMID 19483696, 20303821, 18799661

Summary (from the reference record of this pathway):
Glucosinolates are nitrogen and sulfur containing secondary metabolites found mainly in the order Capparales, which includes crop plants such as oilseed rape, and the model plant Arabidopsis of the Brassicaceae family. Glucosinolates play an important role in plant defense. They also give the typical sharp taste and odor to many members of the Brassicaceae family such as mustard. Glucosinolates are derived from amino acids including methionine, phenylalanine and tyrosine, or tryptophan and are grouped into aliphatic, aromatic, and indolic glucosinolates, respectively. Most of our knowledge on glucosinolate metabolism came from studies in Arabidopsis. Arabidopsis accumulates over 30 different glucosinolates, of which the majority are aliphatic glucosinolates derived from chain elongated methionine (range from homomethionine to hexahomomethionine) (compare aliphatic glucosinolate biosynthesis, side chain elongation cycle). The profile of these glucosinolates varies a lot among Arabidopsis ecotypes, a result of allelic variation of the genes involved in glucosinolate biosynthesis. The conversion of aldoxime to thiohydroximate in glucosinolate biosynthesis involves the incorporation of reduced sulfur. Cysteine was previously suggested to be the sulfur-donor. Recent evidence indicates, however, glutathione is more likely to be the sulfur-donating molecule [PMID 19483696].
